Inositol phosphate metabolism - Acinetobacter faecalis ANC 7201
KEGG pathway afal00562
Organism: Acinetobacter faecalis ANC 7201
Projected from a reference pathway through KEGG orthologs, so not all of it need apply to this organism.
Only part of this genome's gene assignments is listed here.
Class: Metabolism > Carbohydrate metabolism

[Reactions]
* 1D-myo-Inositol 3-phosphate => myo-Inositol. 1D-myo-Inositol 3-phosphate + H2O <=> myo-Inositol + Orthophosphate (R01187, EC 3.1.3.25). Catalysed by myo-inositol-1(or 4)-monophosphatase: P3S51_11440.
* Inositol 1-phosphate => myo-Inositol. Inositol 1-phosphate + H2O <=> myo-Inositol + Orthophosphate (R01185, EC 3.1.3.25). Catalysed by myo-inositol-1(or 4)-monophosphatase: P3S51_11440.
* Glycerone phosphate => D-Glyceraldehyde 3-phosphate. D-Glyceraldehyde 3-phosphate <=> Glycerone phosphate (R01015, EC 5.3.1.1). Catalysed by triosephosphate isomerase (TIM): tpiA (P3S51_01570).
* myo-Inositol 4-phosphate => myo-Inositol. myo-Inositol 4-phosphate + H2O <=> myo-Inositol + Orthophosphate (R01186, EC 3.1.3.25). Catalysed by myo-inositol-1(or 4)-monophosphatase: P3S51_11440.
